Organism: Phialophora macrospora. Proteins placed by automatic annotation (unreviewed entries).

Sub-pathway: L-homocysteine from S-adenosyl-L-homocysteine
Step 1 of 1: adenosylhomocysteinase (EC 3.13.2.1). Genes: PV04_07287 (A0A0D2FYN8)
  S-adenosyl-L-homocysteine + H2O = L-homocysteine + adenosine [RHEA:21708]

Pathway: L-homocysteine biosynthesis (amino-acid biosynthesis) in Phialophora macrospora.
